L-leucine biosynthesis in Microbotryum intermedium

Class: Amino-acid biosynthesis. Proteins placed by automatic annotation (unreviewed entries).

Sub-pathway: L-leucine from 3-methyl-2-oxobutanoate
Step 2 of 4: 3-isopropylmalate dehydratase (EC 4.2.1.33). Genes: BQ2448_1646 (A0A238F8Q3)
  (2R,3S)-3-isopropylmalate = (2S)-2-isopropylmalate [RHEA:32287]
Step 3 of 4: 3-isopropylmalate dehydrogenase (EC 1.1.1.85). Genes: BQ2448_4245 (A0A238FND6)
  (2R,3S)-3-isopropylmalate + NAD(+) = 4-methyl-2-oxopentanoate + CO2 + NADH [RHEA:32271]
